Organism: Weissella bombi. Proteins placed by automatic annotation (unreviewed entries).

Other members. Genes: GA0061074_10248 (A0A1C3ZJS2)

Pathway: guanine degradation (purine metabolism) in Weissella bombi.
